EMBL GEMs Sediminibacterium ginsengisoli DSM 22335: Nucleotide Salvage Pathway
Organism: Sediminibacterium ginsengisoli DSM 22335
88 reactions and 41 genes.
The model file names no subsystems; reactions are grouped by the subsystem or pathway that their identifiers have in BiGG, VMH, KEGG or MetaCyc, so a group may be only a fragment of its pathway.

reaction | equation | compartment | EC | gene rule | PMID
ADK1: Adenylate kinase | AMP + ATP <-> 2 ADP | cytosol | 2.7.4.3 | WP_078830878.1 | -
ADK3: Adentylate kinase (GTP) | AMP + GTP <-> ADP + GDP | cytosol | 2.7.4.4 | WP_078830878.1 or WP_078830935.1 | -
AMPN: AMP nucleosidase | AMP + H2O -> Adenine + Alpha-D-Ribose 5-phosphate | cytosol | 3.2.2.4 | WP_078832003.1 | -
ADD: Adenine deaminase | Adenine + H+ + H2O -> Hypoxanthine + Ammonium | cytosol | 3.5.4.2 | WP_078830821.1 or WP_078831182.1 or WP_078831253.1 | -
HXAND: Hypoxanthine dehydrogenase | H2O + Hypoxanthine + NAD+ -> H+ + NADH + Xanthine | cytosol | 1.17.1.4 | WP_078829665.1 | -
PUNP7: Purine-nucleoside phosphorylase (Xanthosine) | Phosphate + Xanthosine <-> Alpha-D-Ribose 1-phosphate + Xanthine | cytosol | 2.4.2.1 | WP_078830155.1 | -
PUNP1: Purine-nucleoside phosphorylase (Adenosine) | Adenosine + Phosphate <-> Adenine + Alpha-D-Ribose 1-phosphate | cytosol | 2.4.2.1 | WP_078830155.1 | -
ADPT: Adenine phosphoribosyltransferase | Adenine + 5-Phospho-alpha-D-ribose 1-diphosphate -> AMP + Diphosphate | cytosol | 2.4.2.8 | WP_078830040.1 | -
PUNP2: Purine-nucleoside phosphorylase (Deoxyadenosine) | Deoxyadenosine + Phosphate <-> 2-Deoxy-D-ribose 1-phosphate + Adenine | cytosol | 2.4.2.1 | WP_078830155.1 | -
DURIPP: Deoxyuridine phosphorylase | Deoxyuridine + Phosphate <-> 2-Deoxy-D-ribose 1-phosphate + Uracil | cytosol | 2.4.2.4 | WP_078830155.1 | -
PUNP4: Purine-nucleoside phosphorylase (Deoxyguanosine) | Deoxyguanosine + Phosphate <-> 2-Deoxy-D-ribose 1-phosphate + Guanine | cytosol | 2.4.2.4 | WP_078830155.1 | -
PUNP6: Purine-nucleoside phosphorylase (Deoxyinosine) | Deoxyinosine + Phosphate <-> 2-Deoxy-D-ribose 1-phosphate + Hypoxanthine | cytosol | 2.4.2.4 | WP_078830155.1 | -
HXPRT: Hypoxanthine phosphoribosyltransferase (Hypoxanthine) | Hypoxanthine + 5-Phospho-alpha-D-ribose 1-diphosphate -> IMP + Diphosphate | cytosol | 2.4.2.8 | WP_078830040.1 | -
NTD11: 5'-nucleotidase (IMP) | H2O + IMP -> Inosine + Phosphate | cytosol | 3.1.3.5 | WP_078832847.1 | -
PUNP5: Purine-nucleoside phosphorylase (Inosine) | Inosine + Phosphate <-> Hypoxanthine + Alpha-D-Ribose 1-phosphate | cytosol | 2.4.2.15 | WP_078830155.1 | -
PUNP3: Purine-nucleoside phosphorylase (Guanosine) | Guanosine + Phosphate <-> Guanine + Alpha-D-Ribose 1-phosphate | cytosol | 2.4.2.15 | WP_078830155.1 | -
GUAPRT: Guanine phosphoribosyltransferase | Guanine + 5-Phospho-alpha-D-ribose 1-diphosphate -> GMP + Diphosphate | cytosol | 2.4.2.8 | WP_078830040.1 | -
GK1: Guanylate kinase (GMP:ATP) | ATP + GMP <-> ADP + GDP | cytosol | 2.7.4.8 | WP_078829397.1 or WP_078830935.1 | -
NTD9: 5'-nucleotidase (GMP) | GMP + H2O -> Guanosine + Phosphate | cytosol | 3.1.3.5 | WP_078832847.1 | -
UPPRT: Uracil phosphoribosyltransferase | 5-Phospho-alpha-D-ribose 1-diphosphate + Uracil -> Diphosphate + UMP | cytosol | 2.4.2.9 | WP_078831184.1 or WP_078832391.1 | -
NTD2: 5'-nucleotidase (UMP) | H2O + UMP -> Phosphate + Uridine | cytosol | 3.1.3.5 | WP_078829419.1 or WP_078832847.1 | -
URIK1: Uridine kinase  ATPUridine | ATP + Uridine -> ADP + H+ + UMP | cytosol | 2.7.1.48 | - | -
UMPK: UMP kinase | ATP + UMP <-> ADP + UDP | cytosol | 2.7.4.4 | WP_078830152.1 or WP_078832616.1 | -
URIK2: Uridine kinase (GTP:Uridine) | GTP + Uridine -> GDP + H+ + UMP | cytosol | 2.7.1.48 | - | -
XAND: Xanthine dehydrogenase | H2O + NAD+ + Xanthine -> H+ + NADH + Urate | cytosol | 1.17.1.4 | WP_078829665.1 | -
XPPT: Xanthine phosphoribosyltransferase | 5-Phospho-alpha-D-ribose 1-diphosphate + Xanthine -> Diphosphate + Xanthosine 5'-phosphate | cytosol | 2.4.2.8 | WP_078830040.1 | -
NTD10: 5'-nucleotidase (XMP) | H2O + Xanthosine 5'-phosphate -> Phosphate + Xanthosine | cytosol | 3.1.3.5 | WP_078832847.1 | -
AP4AS: Ap4A synthetase | 2 ATP + H+ -> P1,P4-Bis(5'-adenosyl) tetraphosphate + Diphosphate | cytosol | 2.7.7 | WP_078830932.1 | -
AP4AH: Ap4A hydrolase | P1,P4-Bis(5'-adenosyl) tetraphosphate + H2O -> 2 ADP + 2 H+ | cytosol | 3.6.1.41 | WP_078829638.1 or WP_078832538.1 | -
ATPHs: ATP amine hydrolysis (spontaneous) | ATP + H+ + H2O -> ITP + Ammonium | cytosol | 3.5.4.18 | none (spontaneous) | -
ADK4: Adentylate kinase (ITP) | AMP + ITP <-> ADP + IDP | cytosol | - | WP_078830878.1 | -
NTP10: Nucleoside-triphosphatase (ITP) | H2O + ITP -> H+ + IDP + Phosphate | cytosol | 3.6.1.5 | WP_078831191.1 | -
NTPP9: Nucleoside triphosphate pyrophosphorylase (itp) | H2O + ITP -> H+ + IMP + Diphosphate | cytosol | 3.6.1.8 | WP_078831792.1 or WP_078832763.1 | -
CYTK1: Cytidylate kinase (CMP) | ATP + CMP <-> ADP + CDP | cytosol | 2.7.4.25 | WP_078830152.1 | -
NDPK3: Nucleoside-diphosphate kinase (ATP:CDP) | ATP + CDP <-> ADP + CTP | cytosol | 2.7.4.6 | WP_078832480.1 | -
NTP5: Nucleoside-triphosphatase (CTP) | CTP + H2O -> CDP + H+ + Phosphate | cytosol | 3.6.1.5 | WP_078831191.1 | -
RNDR3: Ribonucleoside-diphosphate reductase (CDP) | CDP + Reduced thioredoxin -> DCDP + H2O + Oxidized thioredoxin | cytosol | 1.17.4.1 | WP_078829815.1 or WP_078832454.1 or WP_078832646.1 or (WP_078830380.1 and WP_078830505.1) or (WP_078830236.1 and WP_078830380.1 and WP_078830505.1) or (WP_078830380.1 and WP_078830505.1 and WP_078832427.1) | -
CYTK2: Cytidylate kinase (dCMP) | ATP + DCMP <-> ADP + DCDP | cytosol | 2.7.4.25 | WP_078830152.1 | -
NDPK7: Nucleoside-diphosphate kinase (ATP:dCDP) | ATP + DCDP <-> ADP + DCTP | cytosol | 2.7.4.6 | WP_078832480.1 | -
DCTPD: DCTP deaminase | DCTP + H+ + H2O -> DUTP + Ammonium | cytosol | 3.5.4.13 | WP_078830454.1 | -
DUTPDP: DUTP diphosphatase | DUTP + H2O -> DUMP + H+ + Diphosphate | cytosol | 3.6.1.23 | WP_078831053.1 or WP_078832763.1 | -
NTD1: 5'-nucleotidase (dUMP) | DUMP + H2O -> Deoxyuridine + Phosphate | cytosol | 3.1.3.89 | WP_078829419.1 or WP_078832847.1 | -
DURIK1: Deoxyuridine kinase (ATP:Deoxyuridine) | ATP + Deoxyuridine -> ADP + DUMP + H+ | cytosol | 2.7.1.21 | WP_078832001.1 | -
TMDS: Thymidylate synthase | DUMP + 5,10-Methylenetetrahydrofolate -> 7,8-Dihydrofolate + DTMP | cytosol | 2.1.1.45 | WP_078830017.1 | -
DTMPK: DTMP kinase | ATP + DTMP <-> ADP + DTDP | cytosol | 2.7.4.9 | - | -
NDPK4: Nucleoside-diphosphate kinase (ATP:dTDP) | ATP + DTDP <-> ADP + DTTP | cytosol | 2.7.4.6 | WP_078832480.1 | -
NTPP7: Nucleoside triphosphate pyrophosphorylase (dttp) | DTTP + H2O -> DTMP + H+ + Diphosphate | cytosol | 3.6.1.19 | WP_078832763.1 | -
NTD5: 5'-nucleotidase (dTMP) | DTMP + H2O -> Phosphate + Thymidine | cytosol | 3.1.3.89 | WP_078829419.1 or WP_078832847.1 | -
TMDK1: Thymidine kinase (ATP:thymidine) | ATP + Thymidine -> ADP + DTMP + H+ | cytosol | 2.7.1.21 | WP_078832001.1 | -
URIDK2r: Uridylate kinase (dUMP) | ATP + DUMP <-> ADP + DUDP | cytosol | 2.7.4.9 | WP_078830152.1 or WP_078832616.1 | -
NDPK6: Nucleoside-diphosphate kinase (ATP:dUDP) | ATP + DUDP <-> ADP + DUTP | cytosol | 2.7.4.6 | WP_078832480.1 | -
NTPP3: Nucleoside triphosphate pyrophosphorylase (dctp) | DCTP + H2O -> DCMP + H+ + Diphosphate | cytosol | 3.6.1.65 | WP_078832763.1 | -
NTD3: 5'-nucleotidase (dCMP) | DCMP + H2O -> Deoxycytidine + Phosphate | cytosol | 3.1.3.89 | WP_078832847.1 | -
DCYTD: Deoxycytidine deaminase | Deoxycytidine + H+ + H2O -> Deoxyuridine + Ammonium | cytosol | 3.5.4.5 | WP_078830323.1 | -
NTPP4: Nucleoside triphosphate pyrophosphorylase (ctp) | CTP + H2O -> CMP + H+ + Diphosphate | cytosol | 3.6.1.8 | WP_078832763.1 | -
RNTR3: Ribonucleoside triphosphate reductase  CTP | CTP + Reduced thioredoxin -> DCTP + H2O + Oxidized thioredoxin | cytosol | 1.17.4.2 | WP_078830236.1 or WP_078832427.1 | -
GTPHs: GTP amine hydrolysis (spontaneous) | GTP + H+ + H2O -> Ammonium + XTP | cytosol | - | none (spontaneous) | -
NTPP11: Nucleoside triphosphate pyrophosphorylase (xtp) | H2O + XTP -> H+ + Diphosphate + Xanthosine 5'-phosphate | cytosol | 3.6.1.66 | WP_078831792.1 | -
NDPK1: Nucleoside-diphosphate kinase (ATP:GDP) | ATP + GDP <-> ADP + GTP | cytosol | 2.7.4.6 | WP_078832480.1 | -
NDPK2: Nucleoside-diphosphate kinase (ATP:UDP) | ATP + UDP <-> ADP + UTP | cytosol | 2.7.4.6 | WP_078832480.1 | -
NTPP8: Nucleoside triphosphate pyrophosphorylase (utp) | H2O + UTP -> H+ + Diphosphate + UMP | cytosol | 3.6.1.8 | WP_078832763.1 | -
RNTR4: Ribonucleoside triphosphate reductase  UTP | Reduced thioredoxin + UTP -> DUTP + H2O + Oxidized thioredoxin | cytosol | 1.17.4.2 | WP_078830236.1 or WP_078832427.1 | -
NNATr: Nicotinate-nucleotide adenylyltransferase | ATP + H+ + Nicotinate D-ribonucleotide <-> Deamino-NAD+ + Diphosphate | cytosol | 2.7.7.18 | WP_078830817.1 | -
NTD4: 5'-nucleotidase (CMP) | CMP + H2O -> Cytidine + Phosphate | cytosol | 3.1.3.91 | WP_078832847.1 | -
CYTD: Cytidine deaminase | Cytidine + H+ + H2O -> Ammonium + Uridine | cytosol | 3.5.4.5 | WP_078830323.1 | -
NTD7: 5'-nucleotidase (AMP) | AMP + H2O -> Adenosine + Phosphate | cytosol | 3.1.3.5 | WP_078832847.1 | -
ADA: Adenosine deaminase | Adenosine + H+ + H2O -> Inosine + Ammonium | cytosol | 3.5.4.4 | WP_078830984.1 | -
ADNK1: Adenosine kinase | Adenosine + ATP -> ADP + AMP + H+ | cytosol | 2.7.1.74 | WP_078829510.1 or WP_078830048.1 or WP_078830878.1 | -
NTP3: Nucleoside-triphosphatase (GTP) | GTP + H2O -> GDP + H+ + Phosphate | cytosol | 3.6.5.6 | WP_078831191.1 | -
NTPP2: Nucleoside triphosphate pyrophosphorylase (gtp) | GTP + H2O -> GMP + H+ + Diphosphate | cytosol | 3.6.1.8 | WP_078830400.1 or WP_078832763.1 | -
NTPP6: Nucleoside triphosphate pyrophosphorylase (atp) | ATP + H2O -> AMP + H+ + Diphosphate | cytosol | 3.6.1.8 | WP_078832763.1 | -
RNDR1: Ribonucleoside-diphosphate reductase (ADP) | ADP + Reduced thioredoxin -> DADP + H2O + Oxidized thioredoxin | cytosol | 1.17.4.1 | WP_078829815.1 or WP_078832454.1 or WP_078832646.1 or (WP_078830380.1 and WP_078830505.1) or (WP_078830236.1 and WP_078830380.1 and WP_078830505.1) or (WP_078830380.1 and WP_078830505.1 and WP_078832427.1) | -
DADK: Deoxyadenylate kinase | ATP + DAMP <-> ADP + DADP | cytosol | 2.7.4.3 | WP_078830878.1 or WP_078832039.1 | -
NDPK8: Nucleoside-diphosphate kinase (ATP:dADP) | ATP + DADP <-> ADP + DATP | cytosol | 2.7.4.6 | WP_078832480.1 | -
DATPHs: DATP amine hydrolysis (spontaneous) | DATP + H+ + H2O -> DITP + Ammonium | cytosol | - | none (spontaneous) | -
NTPP10: Nucleoside triphosphate pyrophosphorylase (ditp) | DITP + H2O -> DIMP + H+ + Diphosphate | cytosol | 3.6.1.66 | WP_078831792.1 or WP_078832763.1 | -
NTD12: 5'-nucleotidase (dIMP) | DIMP + H2O -> Deoxyinosine + Phosphate | cytosol | - | - | -
NTPP5: Nucleoside triphosphate pyrophosphorylase (datp) | DATP + H2O -> DAMP + H+ + Diphosphate | cytosol | 3.6.1.19 | WP_078832763.1 | -
NTD6: 5'-nucleotidase (dAMP) | DAMP + H2O -> Deoxyadenosine + Phosphate | cytosol | 3.1.3.89 | WP_078832847.1 | -
DADA: Deoxyadenosine deaminase | Deoxyadenosine + H+ + H2O -> Deoxyinosine + Ammonium | cytosol | 3.5.4.4 | WP_078830984.1 | -
RNDR2: Ribonucleoside-diphosphate reductase (GDP) | GDP + Reduced thioredoxin -> DGDP + H2O + Oxidized thioredoxin | cytosol | 1.17.4.1 | WP_078829815.1 or WP_078832454.1 or WP_078832646.1 or (WP_078830380.1 and WP_078830505.1) or (WP_078830236.1 and WP_078830380.1 and WP_078830505.1) or (WP_078830380.1 and WP_078830505.1 and WP_078832427.1) | -
DGK1: Deoxyguanylate kinase (dGMP:ATP) | ATP + DGMP <-> ADP + DGDP | cytosol | 2.7.4.8 | WP_078829397.1 or WP_078830935.1 | -
NDPK5: Nucleoside-diphosphate kinase (ATP:dGDP) | ATP + DGDP <-> ADP + DGTP | cytosol | 2.7.4.6 | WP_078832480.1 | -
NTPP1: Nucleoside triphosphate pyrophosphorylase (dgtp) | DGTP + H2O -> DGMP + H+ + Diphosphate | cytosol | 3.6.1.19 | WP_078830400.1 or WP_078832763.1 | -
NTD8: 5'-nucleotidase (dGMP) | DGMP + H2O -> Deoxyguanosine + Phosphate | cytosol | 3.1.3.89 | WP_078832847.1 | -
RNDR4: Ribonucleoside-diphosphate reductase (UDP) | Reduced thioredoxin + UDP -> DUDP + H2O + Oxidized thioredoxin | cytosol | 1.17.4.1 | WP_078829815.1 or WP_078832454.1 or WP_078832646.1 or (WP_078830380.1 and WP_078830505.1) or (WP_078830236.1 and WP_078830380.1 and WP_078830505.1) or (WP_078830380.1 and WP_078830505.1 and WP_078832427.1) | -
RNTR1: Ribonucleoside triphosphate reductase  ATP | ATP + Reduced thioredoxin -> DATP + H2O + Oxidized thioredoxin | cytosol | 1.17.4.2 | WP_078830236.1 or WP_078832427.1 | -
RNTR2: Ribonucleoside triphosphate reductase  GTP | GTP + Reduced thioredoxin -> DGTP + H2O + Oxidized thioredoxin | cytosol | 1.17.4.2 | WP_078830236.1 or WP_078832427.1 | -